L-kynurenine degradation in Hymenobacter sediminicola

Class: Amino-acid degradation. Proteins placed by automatic annotation (unreviewed entries).

Sub-pathway: L-alanine and anthranilate from L-kynurenine
Step 1 of 1: kynureninase (EC 3.7.1.3). Genes: kynU (H4317_18510, A0A7G7W6W9)
  3-hydroxy-L-kynurenine + H2O = 3-hydroxyanthranilate + L-alanine + H(+) [RHEA:25143]
  L-kynurenine + H2O = anthranilate + L-alanine + H(+) [RHEA:16813]
